EMBL GEMs Oceanicola granulosus HTCC2516: Valine, leucine and isoleucine degradation
Organism: Oceanicola granulosus HTCC2516
5 reactions and 3 genes.
The model file names no subsystems; reactions are grouped by the subsystem or pathway that their identifiers have in BiGG, VMH, KEGG or MetaCyc, so a group may be only a fragment of its pathway.

- H2O + 2-Methylprop-2-enoyl-CoA => (S)-3-Hydroxyisobutyryl-CoA in the cytosol. 3-hydroxyacyl-CoA dehydratase (3-hydroxyisobutyryl-CoA) (mitochondria) (EC 4.2.1.17), no gene assigned.
- H2O + Trans-2-Methylbut-2-enoyl-CoA <=> (S)-3-Hydroxy-2-methylbutyryl-CoA in the cytosol. 2 Methylprop 2 enoyl CoA  2 Methylbut 2 enoyl CoA (EC 4.2.1.17), encoded by WP_007254528.1 or WP_007256192.1.
- NAD+ + (S)-3-Hydroxy-2-methylbutyryl-CoA <=> H+ + NADH + 2-Methyl-3-acetoacetyl-CoA in the cytosol. 3 hydroxyacyl CoA dehydrogenase  2 Methylacetoacetyl CoA (EC 1.1.1.35), no gene assigned.
- CoA + 2-Methyl-3-acetoacetyl-CoA => Acetyl-CoA + Propanoyl-CoA in the cytosol. 2-Methylacetyl-CoA thiolase (EC 2.3.1.9), encoded by WP_007256871.1.
- (S)-3-Methyl-2-oxopentanoate + CoA + NAD+ => CO2 + NADH + 2-Methylbutanoyl-CoA in the cytosol. 2-oxoisovalerate dehydrogenase (acylating; 3-methyl-2-oxopentanoate) (EC 1.2.1.25), no gene assigned.